Acetyl-CoA biosynthesis in Baekduia soli

Class: Metabolic intermediate biosynthesis. Proteins placed by automatic annotation (unreviewed entries).

Sub-pathway: acetyl-CoA from acetate
Step 1 of 2: acetate kinase (EC 2.7.2.1). Genes: ackA (FSW04_21230, A0A5B8U9I9)
  acetate + ATP = acetyl phosphate + ADP [RHEA:11352]
